Organism: Nocardioides psychrotolerans. Proteins placed by automatic annotation (unreviewed entries).

Sub-pathway: N-formimidoyl-L-glutamate from L-histidine
Step 1 of 3: histidine ammonia-lyase (EC 4.3.1.3). Genes: SAMN05216561_12120 (A0A1I3PL76)
  L-histidine = trans-urocanate + NH4(+) [RHEA:21232]
Step 2 of 3: urocanate hydratase (EC 4.2.1.49). Genes: hutU (SAMN05216561_12121, A0A1I3PKW5)
  4-imidazolone-5-propanoate = trans-urocanate + H2O [RHEA:13101]
Step 3 of 3: imidazolonepropionase (EC 3.5.2.7). Genes: hutI (SAMN05216561_12135, A0A1I3PNL6)
  4-imidazolone-5-propanoate + H2O = N-formimidoyl-L-glutamate [RHEA:23660]

Pathway: L-histidine degradation into L-glutamate (amino-acid degradation) in Nocardioides psychrotolerans.
